# Gorai.007G055600 targets

Organism: Gossypium raimondii
Source: PlantRegMap
Method: promoter scan with the factor's binding motif, no further support

Genes with the motif in their promoter (231):
Gorai.001G038300, Gorai.001G072300, Gorai.001G112400, Gorai.001G129200, Gorai.001G154800, Gorai.001G158500, Gorai.001G174600, Gorai.001G199300, Gorai.001G203700, Gorai.001G217800, Gorai.001G227900, Gorai.001G237900, Gorai.001G253400, Gorai.002G019900, Gorai.002G023200, Gorai.002G024400, Gorai.002G030500, Gorai.002G048500, Gorai.002G057500, Gorai.002G081200, Gorai.002G127900, Gorai.002G155200, Gorai.002G171800, Gorai.002G178500, Gorai.002G183500,
Gorai.002G186500, Gorai.002G190400, Gorai.002G202400, Gorai.002G251800, Gorai.002G258300, Gorai.003G003000, Gorai.003G030800, Gorai.003G049900, Gorai.003G052000, Gorai.003G075400, Gorai.003G078600, Gorai.003G113600, Gorai.003G113800, Gorai.003G129000, Gorai.003G138600, Gorai.003G156400, Gorai.003G158200, Gorai.003G158300, Gorai.003G165900, Gorai.003G176400, Gorai.003G181100, Gorai.004G018600, Gorai.004G085700, Gorai.004G090300, Gorai.004G090400,
Gorai.004G110500, Gorai.004G117100, Gorai.004G133400, Gorai.004G137200, Gorai.004G145300, Gorai.004G182600, Gorai.004G209900, Gorai.004G283300, Gorai.005G036200, Gorai.005G056000, Gorai.005G060500, Gorai.005G102400, Gorai.005G108000, Gorai.005G108200, Gorai.005G115500, Gorai.005G117500, Gorai.005G134600, Gorai.005G164300, Gorai.005G200300, Gorai.005G222500, Gorai.005G229300, Gorai.005G232500, Gorai.005G234100, Gorai.005G244600, Gorai.005G258200,
Gorai.006G017500, Gorai.006G020400, Gorai.006G037700, Gorai.006G052900, Gorai.006G082400, Gorai.006G090300, Gorai.006G099700, Gorai.006G103200, Gorai.006G150300, Gorai.006G196000, Gorai.006G225100, Gorai.006G233100, Gorai.006G233200, Gorai.006G262400, Gorai.007G006600, Gorai.007G010700, Gorai.007G014200, Gorai.007G016500, Gorai.007G017400, Gorai.007G027400, Gorai.007G034800, Gorai.007G042400, Gorai.007G044300, Gorai.007G046100, Gorai.007G050400,
Gorai.007G087800, Gorai.007G090400, Gorai.007G101300, Gorai.007G101900, Gorai.007G128000, Gorai.007G148800, Gorai.007G151200, Gorai.007G154100, Gorai.007G194900, Gorai.007G217300, Gorai.007G235300, Gorai.007G251700, Gorai.007G263800, Gorai.007G274900, Gorai.007G279100, Gorai.007G284500, Gorai.007G294600, Gorai.007G321600, Gorai.007G326200, Gorai.007G359400, Gorai.007G360200, Gorai.008G004700, Gorai.008G087400, Gorai.008G100900, Gorai.008G142200,
Gorai.008G142700, Gorai.008G142900, Gorai.008G153800, Gorai.008G155100, Gorai.008G177800, Gorai.008G191100, Gorai.008G207300, Gorai.008G214200, Gorai.008G216900, Gorai.008G243900, Gorai.008G248600, Gorai.008G255600, Gorai.008G259300, Gorai.009G003700, Gorai.009G010900, Gorai.009G022500, Gorai.009G022800, Gorai.009G023500, Gorai.009G027500, Gorai.009G033500, Gorai.009G037200, Gorai.009G039300, Gorai.009G053100, Gorai.009G064000, Gorai.009G086800,
Gorai.009G103300, Gorai.009G127200, Gorai.009G127600, Gorai.009G140100, Gorai.009G143100, Gorai.009G178700, Gorai.009G179500, Gorai.009G190700, Gorai.009G217300, Gorai.009G223500, Gorai.009G224400, Gorai.009G226400, Gorai.009G228400, Gorai.009G250000, Gorai.009G268800, Gorai.009G274200, Gorai.009G284300, Gorai.009G317100, Gorai.009G328200, Gorai.009G333400, Gorai.009G350800, Gorai.009G393100, Gorai.009G421500, Gorai.009G424300, Gorai.010G025000,
Gorai.010G045600, Gorai.010G055100, Gorai.010G077100, Gorai.010G081000, Gorai.010G095400, Gorai.010G109200, Gorai.010G120500, Gorai.010G155400, Gorai.010G161800, Gorai.010G220400, Gorai.010G255300, Gorai.011G022100, Gorai.011G036100, Gorai.011G037800, Gorai.011G077200, Gorai.011G077300, Gorai.011G085200, Gorai.011G089800, Gorai.011G130100, Gorai.011G152900, Gorai.011G158400, Gorai.011G193500, Gorai.011G202500, Gorai.011G240000, Gorai.011G240500,
Gorai.011G242500, Gorai.011G242600, Gorai.011G255100, Gorai.011G266300, Gorai.011G279500, Gorai.011G290500, Gorai.012G011200, Gorai.012G046900, Gorai.012G047200, Gorai.012G054600, Gorai.012G061100, Gorai.012G162700, Gorai.012G165200, Gorai.012G168600, Gorai.012G180700, Gorai.012G183000, Gorai.013G003000, Gorai.013G023200, Gorai.013G087800, Gorai.013G091300, Gorai.013G116200, Gorai.013G117900, Gorai.013G121100, Gorai.013G124000, Gorai.013G126100,
Gorai.013G156700, Gorai.013G223700, Gorai.013G240800, Gorai.013G256200, Gorai.013G258800, Gorai.013G262600
